One subsystem of EMBL GEMs Salinimonas chungwhensis DSM 16280, a genome-scale metabolic model of Salinimonas chungwhensis DSM 16280: 176 reactions and 19 genes (part 1 of 2).
The model file names no subsystems; reactions are grouped by the subsystem or pathway that their identifiers have in BiGG, VMH, KEGG or MetaCyc, so a group may be only a fragment of its pathway.

1. Acyl-(acyl carrier protein):phosphate acyltransferase (C12:0)
   Dodecanoyl-ACP (n-C12:0ACP) + H+ + Phosphate -> Acyl carrier protein + Dodecanoly-phosphate (n-C12:0)  (cytosol)
   Genes: WP_018981476.1 and WP_026294391.1

2. Acyl-phosphate:glycerol-3-phosphate acyltransferase (C12:0)
   Dodecanoly-phosphate (n-C12:0) + Glycerol 3-phosphate -> 1-dodecanoyl-sn-glycerol 3-phosphate + H+ + Phosphate  (cytosol)
   Genes: WP_018982813.1

3. 1-tetradecanoyl-sn-glycerol 3-phosphate O-acyltransferase (n-C12:0), EC 2.3.1.51
   1-dodecanoyl-sn-glycerol 3-phosphate + Dodecanoyl-ACP (n-C12:0ACP) -> Acyl carrier protein + 1,2-didodecanoyl-sn-glycerol 3-phosphate  (cytosol)
   Genes: WP_018983352.1 or WP_026294665.1

4. CDP-diacylglycerol synthetase (n-C12:0), EC 2.7.7.41
   CTP + H+ + 1,2-didodecanoyl-sn-glycerol 3-phosphate -> CDP-1,2-didodecanoylglycerol + Diphosphate  (cytosol)
   Genes: WP_018983485.1

5. Phosphatidylglycerol synthase (n-C12:0), EC 2.7.8.5
   CDP-1,2-didodecanoylglycerol + Glycerol 3-phosphate -> CMP + H+ + Phosphatidylglycerophosphate (didodecanoyl, n-C12:0)  (cytosol)
   Genes: WP_018981807.1

6. Phosphatidylglycerol phosphate phosphatase (n-C14:0), EC 3.1.3.27
   H2O + Phosphatidylglycerophosphate (didodecanoyl, n-C12:0) -> Phosphatidylglycerol (didodecanoyl, n-C12:0) + Phosphate  (cytosol)
   Genes: WP_018982958.1 or WP_026294732.1

7. Phosphatidylserine syntase (n-C12:0), EC 2.7.8.8
   CDP-1,2-didodecanoylglycerol + L-Serine -> CMP + H+ + Phosphatidylserine (didodecanoyl, n-C12:0)  (cytosol)
   Genes: WP_018982938.1

8. Phosphatidylserine decarboxylase (n-C12:0), EC 4.1.1.65
   H+ + Phosphatidylserine (didodecanoyl, n-C12:0) -> CO2 + Phosphatidylethanolamine (didodecanoyl, n-C12:0)  (cytosol)
   Genes: WP_018982552.1

9. Phosphatidate phosphatase (n-C12:0)
   H2O + 1,2-didodecanoyl-sn-glycerol 3-phosphate -> 1,2-Diacyl-sn-glycerol (didodecanoyl, n-C12:0) + Phosphate  (cytosol)
   Genes: WP_026294732.1

10. Diacylglycerol kinase (n-C12:0)
   1,2-Diacyl-sn-glycerol (didodecanoyl, n-C12:0) + ATP -> ADP + H+ + 1,2-didodecanoyl-sn-glycerol 3-phosphate  (cytosol)
   Genes: WP_018981778.1

11. Acyl-(acyl carrier protein):phosphate acyltransferase (C14:0)
   H+ + Myristoyl-ACP (n-C14:0ACP) + Phosphate -> Acyl carrier protein + Tetradecanoyl-phosphate (n-C14:0)  (cytosol)
   Genes: WP_018981476.1 and WP_026294391.1

12. Acyl-phosphate:glycerol-3-phosphate acyltransferase (C14:0)
   Glycerol 3-phosphate + Tetradecanoyl-phosphate (n-C14:0) -> 1-tetradecanoyl-sn-glycerol 3-phosphate + H+ + Phosphate  (cytosol)
   Genes: WP_018982813.1

13. 1-tetradecanoyl-sn-glycerol 3-phosphate O-acyltransferase (n-C14:0), EC 2.3.1.51
   1-tetradecanoyl-sn-glycerol 3-phosphate + Myristoyl-ACP (n-C14:0ACP) -> Acyl carrier protein + 1,2-ditetradecanoyl-sn-glycerol 3-phosphate  (cytosol)
   Genes: WP_018983352.1

14. CDP-diacylglycerol synthetase (n-C14:0), EC 2.7.7.41
   CTP + H+ + 1,2-ditetradecanoyl-sn-glycerol 3-phosphate -> CDP-1,2-ditetradecanoylglycerol + Diphosphate  (cytosol)
   Genes: WP_018983485.1

15. Phosphatidylglycerol synthase (n-C14:0)
   CDP-1,2-ditetradecanoylglycerol + Glycerol 3-phosphate -> CMP + H+ + Phosphatidylglycerophosphate (ditetradecanoyl, n-C14:0)  (cytosol)
   Genes: WP_018981807.1

16. Phosphatidylglycerol phosphate phosphatase (n-C14:0)
   H2O + Phosphatidylglycerophosphate (ditetradecanoyl, n-C14:0) -> Phosphatidylglycerol (ditetradecanoyl, n-C14:0) + Phosphate  (cytosol)
   Genes: WP_018982958.1 or WP_026294732.1

17. Phosphatidylserine syntase (n-C14:0)
   CDP-1,2-ditetradecanoylglycerol + L-Serine -> CMP + H+ + Phosphatidylserine (ditetradecanoyl, n-C14:0)  (cytosol)

18. Phosphatidylserine decarboxylase (n-C14:0)
   H+ + Phosphatidylserine (ditetradecanoyl, n-C14:0) -> CO2 + Phosphatidylethanolamine (ditetradecanoyl, n-C14:0)  (cytosol)
   Genes: WP_018982552.1

19. Phosphatidate phosphatase (n-C14:0)
   H2O + 1,2-ditetradecanoyl-sn-glycerol 3-phosphate -> 1,2-Diacyl-sn-glycerol (ditetradecanoyl, n-C14:0) + Phosphate  (cytosol)
   Genes: WP_026294732.1

20. Diacylglycerol kinase (n-C14:0)
   1,2-Diacyl-sn-glycerol (ditetradecanoyl, n-C14:0) + ATP -> ADP + H+ + 1,2-ditetradecanoyl-sn-glycerol 3-phosphate  (cytosol)
   Genes: WP_018981778.1

21. Acyl-(acyl carrier protein):phosphate acyltransferase (C14:1)
   H+ + Phosphate + Cis-tetradec-7-enoyl-[acyl-carrier protein] (n-C14:1) -> Acyl carrier protein + Tetradecanoyl-phosphate (n-C14:1)  (cytosol)
   Genes: WP_018981476.1 and WP_026294391.1

22. Acyl-phosphate:glycerol-3-phosphate acyltransferase (C14:1)
   Glycerol 3-phosphate + Tetradecanoyl-phosphate (n-C14:1) -> 1-tetradec-7-enoyl-sn-glycerol 3-phosphate + H+ + Phosphate  (cytosol)
   Genes: WP_018982813.1

23. 1-tetradec-7-enoyl-sn-glycerol 3-phosphate O-acyltransferase (n-C14:1), EC 2.3.1.51
   1-tetradec-7-enoyl-sn-glycerol 3-phosphate + Cis-tetradec-7-enoyl-[acyl-carrier protein] (n-C14:1) -> Acyl carrier protein + 1,2-ditetradec-7-enoyl-sn-glycerol 3-phosphate  (cytosol)
   Genes: WP_018983352.1

24. CDP-diacylglycerol synthetase (n-C14:1), EC 2.7.7.41
   CTP + H+ + 1,2-ditetradec-7-enoyl-sn-glycerol 3-phosphate -> CDP-1,2-ditetradec-7-enoylglycerol + Diphosphate  (cytosol)
   Genes: WP_018983485.1

25. Phosphatidylglycerol synthase (n-C14:1)
   CDP-1,2-ditetradec-7-enoylglycerol + Glycerol 3-phosphate -> CMP + H+ + Phosphatidylglycerophosphate (ditetradec-7-enoyl, n-C14:1)  (cytosol)
   Genes: WP_018981807.1

26. Phosphatidylglycerol phosphate phosphatase (n-C14:1)
   H2O + Phosphatidylglycerophosphate (ditetradec-7-enoyl, n-C14:1) -> Phosphatidylglycerol (ditetradec-7-enoyl, n-C14:1) + Phosphate  (cytosol)
   Genes: WP_018982958.1 or WP_026294732.1

27. Phosphatidylserine syntase (n-C14:1)
   CDP-1,2-ditetradec-7-enoylglycerol + L-Serine -> CMP + H+ + Phosphatidylserine (ditetradec-7-enoyl, n-C14:1)  (cytosol)

28. Phosphatidylserine decarboxylase (n-C14:1)
   H+ + Phosphatidylserine (ditetradec-7-enoyl, n-C14:1) -> CO2 + Phosphatidylethanolamine (ditetradec-7-enoyl, n-C14:1)  (cytosol)
   Genes: WP_018982552.1

29. Phosphatidate phosphatase (n-C14:1)
   H2O + 1,2-ditetradec-7-enoyl-sn-glycerol 3-phosphate -> 1,2-Diacyl-sn-glycerol (ditetradec-7-enoyl, n-C14:1) + Phosphate  (cytosol)
   Genes: WP_026294732.1

30. Diacylglycerol kinase (n-C14:1)
   1,2-Diacyl-sn-glycerol (ditetradec-7-enoyl, n-C14:1) + ATP -> ADP + H+ + 1,2-ditetradec-7-enoyl-sn-glycerol 3-phosphate  (cytosol)
   Genes: WP_018981778.1

31. Acyl-(acyl carrier protein):phosphate acyltransferase (C16:0)
   H+ + Palmitoyl-ACP (n-C16:0ACP) + Phosphate -> Acyl carrier protein + Hexadecanoyl-phosphate (n-C16:0)  (cytosol)
   Genes: WP_018981476.1 and WP_026294391.1

32. Acyl-phosphate:glycerol-3-phosphate acyltransferase (C16:0)
   Glycerol 3-phosphate + Hexadecanoyl-phosphate (n-C16:0) -> 1-hexadecanoyl-sn-glycerol 3-phosphate + H+ + Phosphate  (cytosol)
   Genes: WP_018982813.1

33. 1-hexadecanoyl-sn-glycerol 3-phosphate O-acyltransferase (n-C16:0), EC 2.3.1.51
   1-hexadecanoyl-sn-glycerol 3-phosphate + Palmitoyl-ACP (n-C16:0ACP) -> Acyl carrier protein + 1,2-dihexadecanoyl-sn-glycerol 3-phosphate  (cytosol)
   Genes: WP_018983352.1 or WP_026294665.1

34. CDP-diacylglycerol synthetase (n-C16:0), EC 2.7.7.41
   CTP + H+ + 1,2-dihexadecanoyl-sn-glycerol 3-phosphate -> CDP-1,2-dihexadecanoylglycerol + Diphosphate  (cytosol)
   Genes: WP_018983485.1

35. Phosphatidylglycerol synthase (n-C16:0), EC 2.7.8.5
   CDP-1,2-dihexadecanoylglycerol + Glycerol 3-phosphate -> CMP + H+ + Phosphatidylglycerophosphate (dihexadecanoyl, n-C16:0)  (cytosol)
   Genes: WP_018981807.1

36. Phosphatidylglycerol phosphate phosphatase (n-C16:0), EC 3.1.3.27
   H2O + Phosphatidylglycerophosphate (dihexadecanoyl, n-C16:0) -> Phosphatidylglycerol (dihexadecanoyl, n-C16:0) + Phosphate  (cytosol)
   Genes: WP_018982958.1 or WP_026294732.1

37. Phosphatidylserine syntase (n-C16:0), EC 2.7.8.8
   CDP-1,2-dihexadecanoylglycerol + L-Serine -> CMP + H+ + Phosphatidylserine (dihexadecanoyl, n-C16:0)  (cytosol)
   Genes: WP_018982938.1

38. Phosphatidylserine decarboxylase (n-C16:0), EC 4.1.1.65
   H+ + Phosphatidylserine (dihexadecanoyl, n-C16:0) -> CO2 + Phosphatidylethanolamine (dihexadecanoyl, n-C16:0)  (cytosol)
   Genes: WP_018982552.1

39. Phosphatidate phosphatase (n-C16:0), EC 3.1.3.4
   H2O + 1,2-dihexadecanoyl-sn-glycerol 3-phosphate -> 1,2-Diacyl-sn-glycerol (dihexadecanoyl, n-C16:0) + Phosphate  (cytosol)
   Genes: WP_026294732.1

40. Diacylglycerol kinase (n-C16:0), EC 2.7.1.107
   1,2-Diacyl-sn-glycerol (dihexadecanoyl, n-C16:0) + ATP -> ADP + H+ + 1,2-dihexadecanoyl-sn-glycerol 3-phosphate  (cytosol)
   Genes: WP_018981778.1

41. Acyl-(acyl carrier protein):phosphate acyltransferase (C16:1)
   H+ + Cis-hexadec-9-enoyl-[acyl-carrier protein] (n-C16:1) + Phosphate -> Acyl carrier protein + Hexadecanoyl-phosphate (n-C16:1)  (cytosol)
   Genes: WP_018981476.1 and WP_026294391.1

42. Acyl-phosphate:glycerol-3-phosphate acyltransferase (C16:1)
   Glycerol 3-phosphate + Hexadecanoyl-phosphate (n-C16:1) -> 1-hexadec-9-enoyl-sn-glycerol 3-phosphate + H+ + Phosphate  (cytosol)
   Genes: WP_018982813.1

43. 1-hexadec-7-enoyl-sn-glycerol 3-phosphate O-acyltransferase (n-C16:1), EC 2.3.1.51
   1-hexadec-9-enoyl-sn-glycerol 3-phosphate + Cis-hexadec-9-enoyl-[acyl-carrier protein] (n-C16:1) -> Acyl carrier protein + 1,2-dihexadec-9-enoyl-sn-glycerol 3-phosphate  (cytosol)
   Genes: WP_018983352.1 or WP_026294665.1

44. CDP-diacylglycerol synthetase (n-C16:1), EC 2.7.7.41
   CTP + H+ + 1,2-dihexadec-9-enoyl-sn-glycerol 3-phosphate -> CDP-1,2-dihexadec-9-enoylglycerol + Diphosphate  (cytosol)
   Genes: WP_018983485.1

45. Phosphatidylglycerol synthase (n-C16:1), EC 2.7.8.5
   CDP-1,2-dihexadec-9-enoylglycerol + Glycerol 3-phosphate -> CMP + H+ + Phosphatidylglycerophosphate (dihexadec-9-enoyl, n-C16:1)  (cytosol)
   Genes: WP_018981807.1

46. Phosphatidylglycerol phosphate phosphatase (n-C16:1), EC 3.1.3.27
   H2O + Phosphatidylglycerophosphate (dihexadec-9-enoyl, n-C16:1) -> Phosphatidylglycerol (dihexadec-9-enoyl, n-C16:1) + Phosphate  (cytosol)
   Genes: WP_018982958.1 or WP_026294732.1

47. Phosphatidylserine syntase (n-C16:1), EC 2.7.8.8
   CDP-1,2-dihexadec-9-enoylglycerol + L-Serine -> CMP + H+ + Phosphatidylserine (dihexadec-9-enoyl, n-C16:1)  (cytosol)
   Genes: WP_018982938.1

48. Phosphatidylserine decarboxylase (n-C16:1), EC 4.1.1.65
   H+ + Phosphatidylserine (dihexadec-9-enoyl, n-C16:1) -> CO2 + Phosphatidylethanolamine (dihexadec-9enoyl, n-C16:1)  (cytosol)
   Genes: WP_018982552.1

49. Phosphatidate phosphatase (n-C16:1)
   H2O + 1,2-dihexadec-9-enoyl-sn-glycerol 3-phosphate -> 1,2-Diacyl-sn-glycerol (dihexadec-9-enoyl, n-C16:1) + Phosphate  (cytosol)
   Genes: WP_026294732.1

50. Diacylglycerol kinase (n-C16:1)
   1,2-Diacyl-sn-glycerol (dihexadec-9-enoyl, n-C16:1) + ATP -> ADP + H+ + 1,2-dihexadec-9-enoyl-sn-glycerol 3-phosphate  (cytosol)
   Genes: WP_018981778.1

51. Acyl-(acyl carrier protein):phosphate acyltransferase (C18:0)
   H+ + Octadecanoyl-ACP (n-C18:0ACP) + Phosphate -> Acyl carrier protein + Octadecanoyl-phosphate (n-C18:0)  (cytosol)
   Genes: WP_018981476.1 and WP_026294391.1

52. Acyl-phosphate:glycerol-3-phosphate acyltransferase (C18:0)
   Glycerol 3-phosphate + Octadecanoyl-phosphate (n-C18:0) -> 1-octadecanoyl-sn-glycerol 3-phosphate + H+ + Phosphate  (cytosol)
   Genes: WP_018982813.1

53. 1-octadecanoyl-sn-glycerol 3-phosphate O-acyltransferase (n-C18:0), EC 2.3.1.51
   1-octadecanoyl-sn-glycerol 3-phosphate + Octadecanoyl-ACP (n-C18:0ACP) -> Acyl carrier protein + 1,2-dioctadecanoyl-sn-glycerol 3-phosphate  (cytosol)
   Genes: WP_018983352.1 or WP_026294665.1

54. CDP-diacylglycerol synthetase (n-C18:0), EC 2.7.7.41
   CTP + H+ + 1,2-dioctadecanoyl-sn-glycerol 3-phosphate -> CDP-1,2-dioctadecanoylglycerol + Diphosphate  (cytosol)
   Genes: WP_018983485.1

55. Phosphatidylglycerol synthase (n-C18:0), EC 2.7.8.5
   CDP-1,2-dioctadecanoylglycerol + Glycerol 3-phosphate -> CMP + H+ + Phosphatidylglycerophosphate (dioctadecanoyl, n-C18:0)  (cytosol)
   Genes: WP_018981807.1

56. Phosphatidylglycerol phosphate phosphatase (n-C18:0), EC 3.1.3.27
   H2O + Phosphatidylglycerophosphate (dioctadecanoyl, n-C18:0) -> Phosphatidylglycerol (dioctadecanoyl, n-C18:0) + Phosphate  (cytosol)
   Genes: WP_018982958.1 or WP_026294732.1

57. Phosphatidylserine syntase (n-C18:0), EC 2.7.8.8
   CDP-1,2-dioctadecanoylglycerol + L-Serine -> CMP + H+ + Phosphatidylserine (dioctadecanoyl, n-C18:0)  (cytosol)
   Genes: WP_018982938.1

58. Phosphatidylserine decarboxylase (n-C18:0), EC 4.1.1.65
   H+ + Phosphatidylserine (dioctadecanoyl, n-C18:0) -> CO2 + Phosphatidylethanolamine (dioctadecanoyl, n-C18:0)  (cytosol)
   Genes: WP_018982552.1

59. Phosphatidate phosphatase (n-C18:0)
   H2O + 1,2-dioctadecanoyl-sn-glycerol 3-phosphate -> 1,2-Diacyl-sn-glycerol (dioctadecanoyl, n-C18:0) + Phosphate  (cytosol)
   Genes: WP_026294732.1

60. Diacylglycerol kinase (n-C18:0)
   1,2-Diacyl-sn-glycerol (dioctadecanoyl, n-C18:0) + ATP -> ADP + H+ + 1,2-dioctadecanoyl-sn-glycerol 3-phosphate  (cytosol)
   Genes: WP_018981778.1

61. Acyl-(acyl carrier protein):phosphate acyltransferase (C18:1)
   H+ + Cis-octadec-11-enoyl-[acyl-carrier protein] (n-C18:1) + Phosphate -> Acyl carrier protein + Octadecanoyl-phosphate (n-C18:1)  (cytosol)
   Genes: WP_018981476.1 and WP_026294391.1

62. Acyl-phosphate:glycerol-3-phosphate acyltransferase (C18:1)
   Glycerol 3-phosphate + Octadecanoyl-phosphate (n-C18:1) -> 1-octadec-11-enoyl-sn-glycerol 3-phosphate + H+ + Phosphate  (cytosol)
   Genes: WP_018982813.1

63. 1-octadec-7-enoyl-sn-glycerol 3-phosphate O-acyltransferase (n-C18:1), EC 2.3.1.51
   1-octadec-11-enoyl-sn-glycerol 3-phosphate + Cis-octadec-11-enoyl-[acyl-carrier protein] (n-C18:1) -> Acyl carrier protein + 1,2-dioctadec-11-enoyl-sn-glycerol 3-phosphate  (cytosol)
   Genes: WP_018983352.1 or WP_026294665.1

64. CDP-diacylglycerol synthetase (n-C18:1), EC 2.7.7.41
   CTP + H+ + 1,2-dioctadec-11-enoyl-sn-glycerol 3-phosphate -> CDP-1,2-dioctadec-11-enoylglycerol + Diphosphate  (cytosol)
   Genes: WP_018983485.1

65. Phosphatidylglycerol synthase (n-C18:1), EC 2.7.8.5
   CDP-1,2-dioctadec-11-enoylglycerol + Glycerol 3-phosphate -> CMP + H+ + Phosphatidylglycerophosphate (dioctadec-11-enoyl, n-C18:1)  (cytosol)
   Genes: WP_018981807.1

66. Phosphatidylglycerol phosphate phosphatase (n-C18:1), EC 3.1.3.27
   H2O + Phosphatidylglycerophosphate (dioctadec-11-enoyl, n-C18:1) -> Phosphatidylglycerol (dioctadec-11-enoyl, n-C18:1) + Phosphate  (cytosol)
   Genes: WP_018982958.1 or WP_026294732.1

67. Phosphatidylserine syntase (n-C18:1), EC 2.7.8.8
   CDP-1,2-dioctadec-11-enoylglycerol + L-Serine -> CMP + H+ + Phosphatidylserine (dioctadec-11-enoyl, n-C18:1)  (cytosol)
   Genes: WP_018982938.1

68. Phosphatidylserine decarboxylase (n-C18:1), EC 4.1.1.65
   H+ + Phosphatidylserine (dioctadec-11-enoyl, n-C18:1) -> CO2 + Phosphatidylethanolamine (dioctadec-11-enoyl, n-C18:1)  (cytosol)
   Genes: WP_018982552.1

69. Phosphatidate phosphatase (n-C18:1)
   H2O + 1,2-dioctadec-11-enoyl-sn-glycerol 3-phosphate -> 1,2-Diacyl-sn-glycerol (dioctadec-11-enoyl, n-C18:1) + Phosphate  (cytosol)
   Genes: WP_026294732.1

70. Diacylglycerol kinase (n-C18:1)
   1,2-Diacyl-sn-glycerol (dioctadec-11-enoyl, n-C18:1) + ATP -> ADP + H+ + 1,2-dioctadec-11-enoyl-sn-glycerol 3-phosphate  (cytosol)
   Genes: WP_018981778.1

71. Aldose reductase (acetol)
   Acetol + H+ + NADH -> (R)-Propane-1,2-diol + NAD+  (cytosol)

72. Glycerol-3-phosphate dehydrogenase (NADP), EC 1.1.1.94
   Dihydroxyacetone phosphate + H+ + NADPH -> Glycerol 3-phosphate + NADP+  (cytosol)
   Genes: WP_018982543.1

73. Glycerol-3-phosphate acyltransferase (C12:0), EC 2.3.1.15
   Dodecanoyl-ACP (n-C12:0ACP) + Glycerol 3-phosphate -> 1-dodecanoyl-sn-glycerol 3-phosphate + Acyl carrier protein  (cytosol)
   Genes: WP_018982253.1 or (WP_018981476.1 and WP_018982253.1)

74. Glycerol-3-phosphate acyltransferase (C14:0), EC 2.3.1.15
   Glycerol 3-phosphate + Myristoyl-ACP (n-C14:0ACP) -> 1-tetradecanoyl-sn-glycerol 3-phosphate + Acyl carrier protein  (cytosol)
   Genes: WP_018982253.1 or (WP_018981476.1 and WP_018982253.1)

75. Glycerol-3-phosphate acyltransferase (C14:1), EC 2.3.1.15
   Glycerol 3-phosphate + Cis-tetradec-7-enoyl-[acyl-carrier protein] (n-C14:1) -> 1-tetradec-7-enoyl-sn-glycerol 3-phosphate + Acyl carrier protein  (cytosol)
   Genes: WP_018982253.1 or (WP_018981476.1 and WP_018982253.1)

76. Glycerol-3-phosphate acyltransferase (C16:0), EC 2.3.1.15
   Glycerol 3-phosphate + Palmitoyl-ACP (n-C16:0ACP) -> 1-hexadecanoyl-sn-glycerol 3-phosphate + Acyl carrier protein  (cytosol)
   Genes: WP_018982253.1 or (WP_018981476.1 and WP_018982253.1)

77. Glycerol-3-phosphate acyltransferase (C16:1), EC 2.3.1.15
   Glycerol 3-phosphate + Cis-hexadec-9-enoyl-[acyl-carrier protein] (n-C16:1) -> 1-hexadec-9-enoyl-sn-glycerol 3-phosphate + Acyl carrier protein  (cytosol)
   Genes: WP_018982253.1 or (WP_018981476.1 and WP_018982253.1)

78. Glycerol-3-phosphate acyltransferase (C18:0), EC 2.3.1.15
   Glycerol 3-phosphate + Octadecanoyl-ACP (n-C18:0ACP) -> 1-octadecanoyl-sn-glycerol 3-phosphate + Acyl carrier protein  (cytosol)
   Genes: WP_018982253.1 or (WP_018981476.1 and WP_018982253.1)

79. Glycerol-3-phosphate acyltransferase (C18:1), EC 2.3.1.15
   Glycerol 3-phosphate + Cis-octadec-11-enoyl-[acyl-carrier protein] (n-C18:1) -> 1-octadec-11-enoyl-sn-glycerol 3-phosphate + Acyl carrier protein  (cytosol)
   Genes: WP_018982253.1 or (WP_018981476.1 and WP_018982253.1)

80. Glycerophosphodiester phosphodiesterase (Glycerophosphocholine), EC 3.1.4.46
   Sn-Glycero-3-phosphocholine + H2O -> Choline + Glycerol 3-phosphate + H+  (periplasm)
   Genes: WP_018984625.1

81. Glycerophosphodiester phosphodiesterase (Glycerophosphoinositol), EC 3.1.4.44
   Sn-Glycero-3-phospho-1-inositol + H2O -> Glycerol 3-phosphate + H+ + Myo-Inositol  (periplasm)
   Genes: WP_018984625.1

82. Lysophospholipase L2 (2-acylglycerophosphotidate, n-C12:0), EC 3.1.1.5
   2-dodecanoyl-sn-glycerol 3-phosphate + H2O -> Dodecanoate (n-C12:0) + Glycerol 3-phosphate + 2 H+  (cytosol)
   Genes: WP_018982538.1

83. Lysophospholipase L2 (2-acylglycerophosphotidate, n-C14:0), EC 3.1.1.5
   2-tetradecanoyl-sn-glycerol 3-phosphate + H2O -> Glycerol 3-phosphate + 2 H+ + Tetradecanoate (n-C14:0)  (cytosol)
   Genes: WP_018982538.1

84. Lysophospholipase L2 (2-acylglycerophosphotidate, n-C14:1), EC 3.1.1.5
   2-tetradec-7-enoyl-sn-glycerol 3-phosphate + H2O -> Glycerol 3-phosphate + 2 H+ + Tetradecenoate (n-C14:1)  (cytosol)
   Genes: WP_018982538.1

85. Lysophospholipase L2 (2-acylglycerophosphotidate, n-C16:0), EC 3.1.1.5
   2-hexadecanoyl-sn-glycerol 3-phosphate + H2O -> Glycerol 3-phosphate + 2 H+ + Hexadecanoate (n-C16:0)  (cytosol)
   Genes: WP_018982538.1

86. Lysophospholipase L2 (2-acylglycerophosphotidate, n-C16:1)
   2-hexadec-9-enoyl-sn-glycerol 3-phosphate + H2O -> Glycerol 3-phosphate + 2 H+ + Hexadecenoate (n-C16:1)  (cytosol)
   Genes: WP_018982538.1

87. Lysophospholipase L2 (2-acylglycerophosphotidate, n-C18:0), EC 3.1.1.5
   2-octadecanoyl-sn-glycerol 3-phosphate + H2O -> Glycerol 3-phosphate + 2 H+ + Octadecanoate (n-C18:0)  (cytosol)
   Genes: WP_018982538.1

88. Lysophospholipase L2 (2-acylglycerophosphotidate, n-C18:1)
   2-octadec-11-enoyl-sn-glycerol 3-phosphate + H2O -> Glycerol 3-phosphate + 2 H+ + Octadecenoate (n-C18:1)  (cytosol)
   Genes: WP_018982538.1

89. Lysophospholipase L2 (2-acylglycerophosphoethanolamine, n-C12:0)
   2-Acyl-sn-glycero-3-phosphoethanolamine (n-C12:0) + H2O -> Dodecanoate (n-C12:0) + Sn-Glycero-3-phosphoethanolamine + H+  (cytosol)
   Genes: WP_018982538.1

90. Glycerophosphodiester phosphodiesterase (Glycerophosphoethanolamine), EC 3.1.4.46
   Sn-Glycero-3-phosphoethanolamine + H2O -> Ethanolamine + Glycerol 3-phosphate + H+  (cytosol)
   Genes: WP_018982550.1 or WP_018984625.1

91. Lysophospholipase L2 (2-acylglycerophosphoethanolamine, n-C14:0)
   2-Acyl-sn-glycero-3-phosphoethanolamine (n-C14:0) + H2O -> Sn-Glycero-3-phosphoethanolamine + H+ + Tetradecanoate (n-C14:0)  (cytosol)
   Genes: WP_018982538.1

92. Lysophospholipase L2 (2-acylglycerophosphoethanolamine, n-C14:1)
   2-Acyl-sn-glycero-3-phosphoethanolamine (n-C14:1) + H2O -> Sn-Glycero-3-phosphoethanolamine + H+ + Tetradecenoate (n-C14:1)  (cytosol)
   Genes: WP_018982538.1

Subsystem: Glycerophospholipid metabolism